MapMan bin: Protein modification > lipidation > N-terminal myristoylation
Species: Hordeum vulgare
Database: MapMan bin assignment (PLAZA 5.0)
Identifier: 18.3.1
Parent bin: Protein modification > lipidation
Child terms with annotated genes: Protein modification > lipidation > N-terminal myristoylation > N-myristoyltransferase (1)

Protein modification > lipidation > N-terminal myristoylation > N-myristoyltransferase (1):
- Horvu_MOREX_3H01G396100
